Organism: Aegilops tauschii
Source: MapMan bin assignment (PLAZA 5.0)

Genes assigned to this bin (1):
- AET2Gv20786900

MapMan bin: Lipid metabolism > fatty acid biosynthesis > citrate shuttle > MPC pyruvate carrier complex > component MPC1
Identifier: 5.1.1.5.1
Parent bin: Lipid metabolism > fatty acid biosynthesis > citrate shuttle > MPC pyruvate carrier complex
